Pathway: Lysine biosynthesis - Haemophilus ducreyi
KEGG pathway hdu00300
Organism: Haemophilus ducreyi (Prokaryotes > Bacteria > other Gammaproteobacteria > Haemophilus)
Genes are placed on KEGG's reference pathway by orthology. The organism may not use every step.
Class: Metabolism > Amino acid metabolism

[Lysine biosynthesis, succinyl-DAP pathway, aspartate => lysine (module M00016, complete in this genome)]
Step 1: L-Aspartate => 4-Phospho-L-aspartate. ATP + L-Aspartate <=> ADP + 4-Phospho-L-aspartate (R00480, EC 2.7.2.4). Catalysed by aspartate kinase: lysC (HD_1375).
Step 2: 4-Phospho-L-aspartate => L-Aspartate 4-semialdehyde. L-Aspartate 4-semialdehyde + Orthophosphate + NADP+ <=> 4-Phospho-L-aspartate + NADPH + H+ (R02291, EC 1.2.1.11). Catalysed by aspartate-semialdehyde dehydrogenase: asd (HD_0847).
Step 3: L-Aspartate 4-semialdehyde => (2S,4S)-4-Hydroxy-2,3,4,5-tetrahydrodipicolinate. L-Aspartate 4-semialdehyde + Pyruvate <=> (2S,4S)-4-Hydroxy-2,3,4,5-tetrahydrodipicolinate + H2O (R10147, EC 4.3.3.7). Catalysed by 4-hydroxy-tetrahydrodipicolinate synthase: dapA (HD_1107).
Step 4: (2S,4S)-4-Hydroxy-2,3,4,5-tetrahydrodipicolinate => 2,3,4,5-Tetrahydrodipicolinate. 2,3,4,5-Tetrahydrodipicolinate + NAD+ + H2O <=> (2S,4S)-4-Hydroxy-2,3,4,5-tetrahydrodipicolinate + NADH + H+ (R04198, EC 1.17.1.8). Catalysed by 4-hydroxy-tetrahydrodipicolinate reductase: dapB (HD_1398). Alternatively: 2,3,4,5-Tetrahydrodipicolinate + NADP+ + H2O <=> (2S,4S)-4-Hydroxy-2,3,4,5-tetrahydrodipicolinate + NADPH + H+ (R04199, EC 1.17.1.8). Catalysed by 4-hydroxy-tetrahydrodipicolinate reductase: dapB.
Step 5: 2,3,4,5-Tetrahydrodipicolinate => N-Succinyl-2-L-amino-6-oxoheptanedioate. Succinyl-CoA + 2,3,4,5-Tetrahydrodipicolinate + H2O <=> CoA + N-Succinyl-2-L-amino-6-oxoheptanedioate (R04365, EC 2.3.1.117). Catalysed by 2,3,4,5-tetrahydropyridine-2,6-dicarboxylate N-succinyltransferase: dapD (HD_0630).
Step 6: N-Succinyl-2-L-amino-6-oxoheptanedioate <=> N-Succinyl-LL-2,6-diaminoheptanedioate. N-Succinyl-LL-2,6-diaminoheptanedioate + 2-Oxoglutarate <=> N-Succinyl-2-L-amino-6-oxoheptanedioate + L-Glutamate (R04475, EC 2.6.1.17). Catalysed by acetylornithine/N-succinyldiaminopimelate aminotransferase: argD (HD_0892).
Step 7: N-Succinyl-LL-2,6-diaminoheptanedioate => LL-2,6-Diaminoheptanedioate. N-Succinyl-LL-2,6-diaminoheptanedioate + H2O <=> Succinate + LL-2,6-Diaminoheptanedioate (R02734, EC 3.5.1.18). Catalysed by succinyl-diaminopimelate desuccinylase: dapE (HD_0642).
Step 8: LL-2,6-Diaminoheptanedioate <=> meso-2,6-Diaminoheptanedioate (R02735, EC 5.1.1.7). Catalysed by diaminopimelate epimerase: dapF (HD_0026).
Step 9: meso-2,6-Diaminoheptanedioate => L-Lysine. meso-2,6-Diaminoheptanedioate <=> L-Lysine + CO2 (R00451, EC 4.1.1.20). Catalysed by diaminopimelate decarboxylase: lysA (HD_0036).

[Further reactions]
  meso-2,6-Diaminoheptanedioate => UDP-N-acetylmuramoyl-L-alanyl-gamma-D-glutamyl-meso-2,6-diaminopimelate. ATP + UDP-N-acetylmuramoyl-L-alanyl-D-glutamate + meso-2,6-Diaminoheptanedioate <=> ADP + Orthophosphate + UDP-N-acetylmuramoyl-L-alanyl-gamma-D-glutamyl-meso-2,6-diaminopimelate (R02788, EC 6.3.2.13). Catalysed by UDP-N-acetylmuramoyl-L-alanyl-D-glutamate--2,6-diaminopimelate ligase: murE (HD_0242).
  UDP-N-acetylmuramoyl-L-alanyl-gamma-D-glutamyl-meso-2,6-diaminopimelate => UDP-N-acetylmuramoyl-L-alanyl-D-glutamyl-6-carboxy-L-lysyl-D-alanyl-D-alanine. ATP + UDP-N-acetylmuramoyl-L-alanyl-gamma-D-glutamyl-meso-2,6-diaminopimelate + D-Alanyl-D-alanine <=> ADP + Orthophosphate + UDP-N-acetylmuramoyl-L-alanyl-D-glutamyl-6-carboxy-L-lysyl-D-alanyl-D-alanine (R04617, EC 6.3.2.10). Catalysed by UDP-N-acetylmuramoyl-tripeptide--D-alanyl-D-alanine ligase: murF (HD_0243).

[Modules complete in this genome]
  Lysine biosynthesis, succinyl-DAP pathway, aspartate => lysine (M00016)
